Lysine biosynthesis in Vogesella XCS3

Genome GCF_020616155.1 (Betaproteobacteria); 9 of 12 orthologous groups present.

- MetL1, Aspartate kinase (COG0527; EC 2.7.2.4): LCH97_RS09160 (WP_017508151.1, 408 aa)
- Asd, Aspartate-semialdehyde dehydrogenase (COG0136; EC 1.2.1.11): LCH97_RS02285 (WP_227303186.1, 368 aa), LCH97_RS02290 (WP_227303187.1, 337 aa)
- DapA, 4-hydroxy-tetrahydrodipicolinate synthase (COG0329; EC 4.3.3.7): LCH97_RS02145 (WP_227303161.1, 300 aa), LCH97_RS16905 (WP_227302664.1, 291 aa)
- DapB, 4-hydroxy-tetrahydrodipicolinate reductase (COG0289; EC 1.17.1.8): LCH97_RS01115 (WP_227302983.1, 268 aa)
- DapD, Tetrahydrodipicolinate N-succinyltransferase (COG2171; EC 2.3.1.117): LCH97_RS16535 (WP_147696138.1, 273 aa)
- DapF, Diaminopimelate epimerase (COG0253; EC 5.1.1.7): LCH97_RS05200 (WP_227303798.1, 276 aa)
- LysA, Diaminopimelate decarboxylase (COG0019; EC 4.1.1.20): LCH97_RS02655 (WP_227303252.1, 412 aa)
- ARO8, 2-aminoadipate aminotransferase (COG1167; EC 2.6.1.39): LCH97_RS00190 (WP_227302836.1, 481 aa), LCH97_RS00555 (WP_227302892.1, 474 aa), LCH97_RS02475 (WP_227303217.1, 444 aa), LCH97_RS10215 (WP_227301625.1, 487 aa), LCH97_RS10585 (WP_227301687.1, 463 aa), LCH97_RS12390 (WP_227301956.1, 481 aa), LCH97_RS13510 (WP_227302144.1, 439 aa), LCH97_RS17140 (WP_227302701.1, 383 aa)
- LysX, LysW-2-aminoadipate ligase (COG0189; EC 6.3.2.43): LCH97_RS09720 (WP_227301551.1, 299 aa), LCH97_RS10360 (WP_227301649.1, 317 aa)
Not found in this genome: AbgB (COG1473), Lys2b (COG3320), Saccharopine reductase (COG1748)
